Tetrahydrofolate biosynthesis in Sediminibacillus albus

Class: Cofactor biosynthesis. Proteins placed by automatic annotation (unreviewed entries).

Sub-pathway: 2-amino-4-hydroxy-6-hydroxymethyl-7,8-dihydropteridine diphosphate from 7,8-dihydroneopterin triphosphate
Step 3 of 4: dihydroneopterin aldolase (EC 4.1.2.25). Genes: SAMN05216243_0063 (A0A1G9DA98)
  7,8-dihydroneopterin = 6-hydroxymethyl-7,8-dihydropterin + glycolaldehyde [RHEA:10540]
Step 4 of 4: 2-amino-4-hydroxy-6-hydroxymethyldihydropteridine diphosphokinase (EC 2.7.6.3). Genes: SAMN05216243_0064 (A0A1G9DAB5)
  6-hydroxymethyl-7,8-dihydropterin + ATP = (7,8-dihydropterin-6-yl)methyl diphosphate + AMP + H(+) [RHEA:11412]

Sub-pathway: 7,8-dihydrofolate from 2-amino-4-hydroxy-6-hydroxymethyl-7,8-dihydropteridine diphosphate and 4-aminobenzoate
Step 1 of 2: dihydropteroate synthase (EC 2.5.1.15). Genes: SAMN05216243_0062 (A0A1G9DA97)
  (7,8-dihydropterin-6-yl)methyl diphosphate + 4-aminobenzoate = 7,8-dihydropteroate + diphosphate [RHEA:19949]

Sub-pathway: 5,6,7,8-tetrahydrofolate from 7,8-dihydrofolate
Step 1 of 1: dihydrofolate reductase (EC 1.5.1.3). Genes: SAMN05216243_0291 (A0A1G8VRC2)
  (6S)-5,6,7,8-tetrahydrofolate + NADP(+) = 7,8-dihydrofolate + NADPH + H(+) [RHEA:15009]
